Organism: Ruegeria pomeroyi DSS-3
Source: RPOM246200Cyc 24.0 (computationally predicted pathway/genome database)

Reaction steps:
1. H+ + L-citrulline + phosphate <=> L-ornithine + carbamoyl phosphate (EC 2.1.3.3)
   enzyme: ornithine carbamoyltransferase, encoded by SPO_RS04835
2. 2 H+ + carbamoyl phosphate + ADP <=> ammonium + CO2 + ATP (EC 2.7.2.2)
   no enzyme is linked to this step in the database

Genes (1): SPO_RS04835

This is the pathway L-citrulline degradation

Identifier: CITRULLINE-DEG-PWY
Pathway class: Other Amino Acid Degradation
Evidence: computational
